Glycolysis / Gluconeogenesis - Flavobacterium commune
KEGG pathway fcm00010
Organism: Flavobacterium commune (Prokaryotes > Bacteria > Bacteroidota > Flavobacterium)
The steps and any description are KEGG's general ones. This genome's genes are matched to them by orthology.
Class: Metabolism > Carbohydrate metabolism

[Gluconeogenesis, oxaloacetate => fructose-6P (module M00003, complete in this genome)]
(1) Oxaloacetate => Phosphoenolpyruvate. ATP + Oxaloacetate <=> ADP + Phosphoenolpyruvate + CO2 (R00341, EC 4.1.1.49). Catalysed by phosphoenolpyruvate carboxykinase (ATP): BIW12_08705.
(2) Phosphoenolpyruvate <=> 2-Phospho-D-glycerate. 2-Phospho-D-glycerate <=> Phosphoenolpyruvate + H2O (R00658, EC 4.2.1.11). Catalysed by enolase 1/2/3: BIW12_03445.
(3) 2-Phospho-D-glycerate <=> 3-Phospho-D-glycerate (R01518, EC 5.4.2.12). Catalysed by 2,3-bisphosphoglycerate-independent phosphoglycerate mutase: BIW12_09540.
(4) 3-Phospho-D-glycerate <=> 3-Phospho-D-glyceroyl phosphate. ATP + 3-Phospho-D-glycerate <=> ADP + 3-Phospho-D-glyceroyl phosphate (R01512, EC 2.7.2.3). Catalysed by phosphoglycerate kinase: BIW12_06910.
(5) 3-Phospho-D-glyceroyl phosphate <=> D-Glyceraldehyde 3-phosphate. D-Glyceraldehyde 3-phosphate + Orthophosphate + NAD+ <=> 3-Phospho-D-glyceroyl phosphate + NADH + H+ (R01061, EC 1.2.1.12). Catalysed by glyceraldehyde 3-phosphate dehydrogenase (phosphorylating): BIW12_11725, BIW12_15110.
(6) D-Glyceraldehyde 3-phosphate <=> Glycerone phosphate (R01015, EC 5.3.1.1). Catalysed by triosephosphate isomerase (TIM): BIW12_15345.
(7) Glycerone phosphate + D-Glyceraldehyde 3-phosphate <=> D-Fructose 1,6-bisphosphate. D-Fructose 1,6-bisphosphate <=> Glycerone phosphate + D-Glyceraldehyde 3-phosphate (R01068, EC 4.1.2.13). Catalysed by fructose-bisphosphate aldolase, class II: BIW12_04240.
(8) D-Fructose 1,6-bisphosphate => D-Fructose 6-phosphate. D-Fructose 1,6-bisphosphate + H2O <=> D-Fructose 6-phosphate + Orthophosphate (R00762, EC 3.1.3.11). Catalysed by fructose-1,6-bisphosphatase I: BIW12_08060.

[Pyruvate oxidation, pyruvate => acetyl-CoA (module M00307, complete in this genome)]
(1) Pyruvate + Thiamin diphosphate => 2-(alpha-Hydroxyethyl)thiamine diphosphate. Pyruvate + Thiamin diphosphate <=> 2-(alpha-Hydroxyethyl)thiamine diphosphate + CO2 (R00014, EC 1.2.4.1). Catalysed by pyruvate dehydrogenase E1 component subunit alpha: BIW12_03870; pyruvate dehydrogenase E1 component subunit beta: BIW12_10580.
(2) 2-(alpha-Hydroxyethyl)thiamine diphosphate + Enzyme N6-(lipoyl)lysine <=> [Dihydrolipoyllysine-residue acetyltransferase] S-acetyldihydrolipoyllysine + Thiamin diphosphate (R03270, EC 1.2.4.1). Catalysed by pyruvate dehydrogenase E1 component subunit alpha: BIW12_03870; pyruvate dehydrogenase E1 component subunit beta: BIW12_10580.
(3) [Dihydrolipoyllysine-residue acetyltransferase] S-acetyldihydrolipoyllysine <=> Acetyl-CoA + Enzyme N6-(dihydrolipoyl)lysine. Acetyl-CoA + Enzyme N6-(dihydrolipoyl)lysine <=> CoA + [Dihydrolipoyllysine-residue acetyltransferase] S-acetyldihydrolipoyllysine (R02569, EC 2.3.1.12). Catalysed by pyruvate dehydrogenase E2 component (dihydrolipoyllysine-residue acetyltransferase): BIW12_03875.
Alternative to steps 1-3: Pyruvate => Acetyl-CoA. Pyruvate + CoA + NAD+ <=> Acetyl-CoA + CO2 + NADH + H+ (R00209, EC 1.2.1.104). Catalysed by pyruvate dehydrogenase E1 component subunit alpha: BIW12_03870; pyruvate dehydrogenase E1 component subunit beta: BIW12_10580; dihydrolipoyl dehydrogenase: BIW12_12285, BIW12_13185; pyruvate dehydrogenase E2 component (dihydrolipoyllysine-residue acetyltransferase): BIW12_03875.
(4) Enzyme N6-(dihydrolipoyl)lysine <=> Enzyme N6-(lipoyl)lysine. Enzyme N6-(dihydrolipoyl)lysine + NAD+ <=> Enzyme N6-(lipoyl)lysine + NADH + H+ (R07618, EC 1.8.1.4). Catalysed by dihydrolipoyl dehydrogenase: BIW12_12285, BIW12_13185.

[Glycolysis (Embden-Meyerhof pathway), glucose => pyruvate (module M00001, partly present)]
(1) alpha-D-Glucose => alpha-D-Glucose 6-phosphate. Reaction R01786 or R02189 or R09085. No gene is listed for this step.
(2) alpha-D-Glucose 6-phosphate <=> D-Fructose 6-phosphate (R13199, EC 5.3.1.9). Catalysed by glucose-6-phosphate isomerase: BIW12_07370.
(3) D-Fructose 6-phosphate => D-Fructose 1,6-bisphosphate. ATP + D-Fructose 6-phosphate <=> ADP + D-Fructose 1,6-bisphosphate (R00756, EC 2.7.1.11). Catalysed by 6-phosphofructokinase 1: BIW12_15115.
(4) D-Fructose 1,6-bisphosphate <=> Glycerone phosphate + D-Glyceraldehyde 3-phosphate. Reaction R01068 (BIW12_04240), as in step 7 of module M00003.
(5) Glycerone phosphate <=> D-Glyceraldehyde 3-phosphate. Reaction R01015 (BIW12_15345), as in step 6 of module M00003.
(6) D-Glyceraldehyde 3-phosphate <=> 3-Phospho-D-glyceroyl phosphate. Reaction R01061 (BIW12_11725, BIW12_15110), as in step 5 of module M00003.
(7) 3-Phospho-D-glyceroyl phosphate <=> 3-Phospho-D-glycerate. Reaction R01512 (BIW12_06910), as in step 4 of module M00003.
(8) 3-Phospho-D-glycerate <=> 2-Phospho-D-glycerate. Reaction R01518 (BIW12_09540), as in step 3 of module M00003.
(9) 2-Phospho-D-glycerate <=> Phosphoenolpyruvate. Reaction R00658 (BIW12_03445), as in step 2 of module M00003.
(10) Phosphoenolpyruvate => Pyruvate. ATP + Pyruvate <=> ADP + Phosphoenolpyruvate (R00200, EC 2.7.1.40). Catalysed by pyruvate kinase: BIW12_05615.

[Further reactions]
alpha-D-Glucose <=> beta-D-Glucose (R01602, EC 5.1.3.3). Catalysed by aldose 1-epimerase: BIW12_00190, BIW12_05330.
alpha-D-Glucose 6-phosphate <=> beta-D-Glucose 6-phosphate (R02739, EC 5.3.1.9). Catalysed by glucose-6-phosphate isomerase: BIW12_07370.
alpha-D-Glucose 6-phosphate <=> beta-D-Fructose 6-phosphate (R02740, EC 5.3.1.9). Catalysed by glucose-6-phosphate isomerase: BIW12_07370.
D-Glyceraldehyde 3-phosphate => 3-Phospho-D-glycerate. D-Glyceraldehyde 3-phosphate + NADP+ + H2O <=> 3-Phospho-D-glycerate + NADPH + H+ (R01058, EC 1.2.1.9). Catalysed by glyceraldehyde-3-phosphate dehydrogenase (NADP+): BIW12_00265.
Acetate => Acetyl-CoA. ATP + Acetate + CoA <=> AMP + Diphosphate + Acetyl-CoA (R00235, EC 6.2.1.1). Catalysed by acetyl-CoA synthetase: BIW12_04505, BIW12_14365.
D-Glucose 1-phosphate => alpha-D-Glucose. D-Glucose 1-phosphate + H2O <=> alpha-D-Glucose + Orthophosphate (R00947, EC 3.1.3.10). Catalysed by glucose-1-phosphatase: BIW12_11155.
D-Glucose 1-phosphate <=> alpha-D-Glucose 6-phosphate (R00959, EC 5.4.2.2). Catalysed by phosphoglucomutase: BIW12_01540.

[Modules complete in this genome]
Glycolysis, core module involving three-carbon compounds (M00002)
Gluconeogenesis, oxaloacetate => fructose-6P (M00003)
Pyruvate oxidation, pyruvate => acetyl-CoA (M00307)
